RABEP1: predicted functional interactions
Reactome functional interaction network. Organism: Homo sapiens.

- RABEP1 has a predicted functional interaction (classifier score) with AP1G1 (0.89), EEA1 (0.91), PEX14 (0.88), RABEP2 (0.93), VPS33B (0.88), YWHAG (0.91).